Alanine and aspartate metabolism in Paeniclostridium sordellii W2922
Subsystem of AGORA2 Paeniclostridium sordellii W2922, a genome-scale metabolic model of Paeniclostridium sordellii W2922, version 2.01. It holds 6 reactions and 14 genes.
Reactions are grouped by the subsystem they have in other AGORA2 strains.

1. Alanine Racemase, EC 5.1.1.1
   L-alanine <-> D-alanine  (cytoplasm)
   Genes: Paeniclostridium_sordellii_W2922__.RAST.CDS.1388 or Paeniclostridium_sordellii_W2922__.RAST.CDS.1876 or Paeniclostridium_sordellii_W2922__.RAST.CDS.3206

2. D-alanine--D-alanine ligase (EC 6.3.2.4)
   2 D-alanine + ATP -> ADP + D-Alanyl-D-alanine + H+ + phosphate  (cytoplasm)

3. asparagine synthetase, EC 6.3.1.1
   L-aspartate + ATP + Ammonium -> AMP + L-asparagine + H+ + Diphosphate  (cytoplasm)
   Genes: Paeniclostridium_sordellii_W2922__.RAST.CDS.2767

4. L-Asparagine Amidohydrolase / Cyanoamino Acid Metabolism / Nitrogen Metabolism Ec:3.5.1.1 Ec:3.5.1.38
   L-asparagine + H2O -> L-aspartate + Ammonium  (cytoplasm)
   Genes: Paeniclostridium_sordellii_W2922__.RAST.CDS.3316

5. L-aspartase, EC 4.3.1.1
   L-aspartate -> Fumarate + Ammonium  (cytoplasm)

6. Aspartate Transaminase, EC 2.6.1.1
   2-Oxoglutarate + L-aspartate <-> L-glutamate + Oxaloacetate  (cytoplasm)
   Genes: Paeniclostridium_sordellii_W2922__.RAST.CDS.1297 or Paeniclostridium_sordellii_W2922__.RAST.CDS.35 or Paeniclostridium_sordellii_W2922__.RAST.CDS.3150 or Paeniclostridium_sordellii_W2922__.RAST.CDS.2494 or Paeniclostridium_sordellii_W2922__.RAST.CDS.1314 or Paeniclostridium_sordellii_W2922__.RAST.CDS.2973 or Paeniclostridium_sordellii_W2922__.RAST.CDS.1046 or Paeniclostridium_sordellii_W2922__.RAST.CDS.2575 or Paeniclostridium_sordellii_W2922__.RAST.CDS.1838

Genes: Paeniclostridium_sordellii_W2922__.RAST.CDS.1388, Paeniclostridium_sordellii_W2922__.RAST.CDS.1876, Paeniclostridium_sordellii_W2922__.RAST.CDS.3206, Paeniclostridium_sordellii_W2922__.RAST.CDS.2767, Paeniclostridium_sordellii_W2922__.RAST.CDS.1297, Paeniclostridium_sordellii_W2922__.RAST.CDS.35, Paeniclostridium_sordellii_W2922__.RAST.CDS.3150, Paeniclostridium_sordellii_W2922__.RAST.CDS.2494, Paeniclostridium_sordellii_W2922__.RAST.CDS.1314, Paeniclostridium_sordellii_W2922__.RAST.CDS.2973, Paeniclostridium_sordellii_W2922__.RAST.CDS.1046, Paeniclostridium_sordellii_W2922__.RAST.CDS.2575, Paeniclostridium_sordellii_W2922__.RAST.CDS.1838, Paeniclostridium_sordellii_W2922__.RAST.CDS.3316